Organism: Hyphomonas jannaschiana VP2. Proteins placed by automatic annotation (unreviewed entries).

Sub-pathway: 7,8-dihydroneopterin triphosphate from GTP
Step 1 of 1: GTP cyclohydrolase I (EC 3.5.4.16). Genes: folE (HJA_14955, A0A059F7U7), HJA_04161 (A0A059FIR3)
  GTP + H2O = 7,8-dihydroneopterin 3'-triphosphate + formate + H(+) [RHEA:17473]

Pathway: 7,8-dihydroneopterin triphosphate biosynthesis (cofactor biosynthesis) in Hyphomonas jannaschiana VP2.
